Pathway: Sulfur metabolism - Cellulomonas sp. H30R-01
KEGG pathway celh00920
Organism: Cellulomonas sp. H30R-01 (Prokaryotes > Bacteria > Actinomycetota > Cellulomonas)
The steps and any description are KEGG's general ones. This genome's genes are matched to them by orthology.
Class: Metabolism > Energy metabolism

Cysteine biosynthesis, serine => cysteine (module M00021, complete in this genome):
1) L-Serine => O-Acetyl-L-serine. L-Serine + Acetyl-CoA <=> O-Acetyl-L-serine + CoA (R00586, EC 2.3.1.30). Catalysed by serine O-acetyltransferase: cysE (GXP71_03895), GXP71_12920.
2) O-Acetyl-L-serine + Hydrogen sulfide => L-Cysteine. O-Acetyl-L-serine + Hydrogen sulfide <=> L-Cysteine + Acetate (R00897, EC 2.5.1.47). Catalysed by cysteine synthase: cysK (GXP71_03900).

Assimilatory sulfate reduction, sulfate => H2S (module M00176, partly present):
1) Sulfate <=> Adenylyl sulfate. ATP + Sulfate <=> Diphosphate + Adenylyl sulfate (R00529, EC 2.7.7.4). Catalysed by sulfate adenylyltransferase subunit 1: GXP71_07410; sulfate adenylyltransferase subunit 2: cysD (GXP71_07405).
2) Adenylyl sulfate => 3'-Phosphoadenylyl sulfate. Reaction R00509. No gene is listed for this step.
3) 3'-Phosphoadenylyl sulfate => Sulfite. Thioredoxin + 3'-Phosphoadenylyl sulfate <=> Thioredoxin disulfide + Sulfite + Adenosine 3',5'-bisphosphate (R02021, EC 1.8.4.8). Catalysed by phosphoadenosine phosphosulfate reductase: GXP71_07400.
4) Sulfite <=> Hydrogen sulfide. Hydrogen sulfide + 3 NADP+ + 3 H2O <=> Sulfite + 3 NADPH + 3 H+ (R00858, EC 1.8.1.2). Catalysed by sulfite reductase (NADPH) flavoprotein alpha-component: GXP71_10040. Alternatively: Hydrogen sulfide + 6 Oxidized ferredoxin + 3 H2O <=> Sulfite + 6 Reduced ferredoxin + 6 H+ (R00859, EC 1.8.7.1). Catalysed by sulfite reductase (ferredoxin): GXP71_07390.

Further reactions:
  O-Succinyl-L-homoserine + Hydrogen sulfide => Succinate + L-Homocysteine. O-Succinyl-L-homoserine + Hydrogen sulfide <=> L-Homocysteine + Succinate (R01288, EC 2.5.1.48, 2.5.1.-). Catalysed by cystathionine gamma-synthase: GXP71_01065, GXP71_09435; O-succinylhomoserine sulfhydrylase: GXP71_13240.
  Hydrogen sulfide => Polysulfide. n Hydrogen sulfide + n Quinone <=> Polysulfide + n Hydroquinone (R10152, EC 1.8.5.4). Catalysed by sulfide:quinone oxidoreductase: GXP71_17200.
  Thiosulfate => Sulfite. Thiosulfate + Cyanide ion <=> Sulfite + Thiocyanate (R01931, EC 2.8.1.1). Catalysed by thiosulfate/3-mercaptopyruvate sulfurtransferase: GXP71_11090.
  L-Homoserine => O-Succinyl-L-homoserine. Succinyl-CoA + L-Homoserine <=> CoA + O-Succinyl-L-homoserine (R01777, EC 2.3.1.46). Catalysed by homoserine O-acetyltransferase/O-succinyltransferase: GXP71_19180.
  Alkanesulfonate => Sulfite. Alkanesulfonate + Reduced FMN + Oxygen <=> Aldehyde + FMN + Sulfite + H2O (R07210, EC 1.14.14.5). Catalysed by FMN reductase: GXP71_12395, GXP71_14575; alkanesulfonate monooxygenase: GXP71_10340, GXP71_16235.
  Methanesulfonic acid => Sulfite. Methanesulfonic acid + Reduced FMN + Oxygen <=> FMN + Sulfite + H2O + Formaldehyde (R10206, EC 1.14.14.34, 1.14.14.5). Catalysed by FMN reductase: GXP71_12395, GXP71_14575; alkanesulfonate monooxygenase: GXP71_10340, GXP71_16235.

Other genes on the map:
  GXP71_17510: sulfate ABC transporter substrate-binding protein [K23163]
  cysT (GXP71_17515): sulfate ABC transporter permease subunit CysT [K02046]
  GXP71_17520: sulfate ABC transporter permease subunit [K02047]
  cysA (GXP71_17525): sulfate ABC transporter ATP-binding protein [K02045; EC 7.3.2.3]
  GXP71_03995: ABC transporter substrate-binding protein [K15553]
  GXP71_13970: ABC transporter substrate-binding protein [K15553]
  GXP71_13975: ABC transporter permease [K15554]
  GXP71_13980: ABC transporter ATP-binding protein [K15555; EC 7.6.2.14]

Modules complete in this genome:
  Cysteine biosynthesis, serine => cysteine (M00021)
